Organism: Martinezella lusitana. Proteins placed by automatic annotation (unreviewed entries).

Member: ribonucleoside-diphosphate reductase (EC 1.17.4.1). Genes: GA0061101_10791 (A0A1C3VXU6), GA0061101_10792 (A0A1C3VYA1), nrdE (GR212_10055, A0A6L9U337), nrdF (GR212_10050, A0A6L9U6X5), GGD46_003321 (A0A7X0ISN4), GGD46_003322 (A0A7X0ISP9)
  a 2'-deoxyribonucleoside 5'-diphosphate + [thioredoxin]-disulfide + H2O = a ribonucleoside 5'-diphosphate + [thioredoxin]-dithiol [RHEA:23252]

Pathway: DNA replication (genetic information processing) in Martinezella lusitana.
